Tyrosine, Tryptophan, and Phenylalanine Metabolism in Gilvimarinus chinensis DSM 19667
Subsystem of EMBL GEMs Gilvimarinus chinensis DSM 19667, a genome-scale metabolic model of Gilvimarinus chinensis DSM 19667. It holds 20 reactions and 21 genes.
The model file names no subsystems; reactions are grouped by the subsystem or pathway that their identifiers have in BiGG, VMH, KEGG or MetaCyc, so a group may be only a fragment of its pathway.

reaction | equation | compartment | EC | gene rule | PMID
DDPA: 3-deoxy-D-arabino-heptulosonate 7-phosphate synthetase | D-Erythrose 4-phosphate + H2O + Phosphoenolpyruvate => 2-Dehydro-3-deoxy-D-arabino-heptonate 7-phosphate + Phosphate | cytosol | 2.5.1.54 | WP_020209535.1 | -
DHQS: 3-dehydroquinate synthase | 2-Dehydro-3-deoxy-D-arabino-heptonate 7-phosphate => 3-Dehydroquinate + Phosphate | cytosol | 4.2.3.4 | WP_020208051.1 or WP_026287020.1 | -
DHQTi: 3-dehydroquinate dehydratase, irreversible | 3-Dehydroquinate => 3-Dehydroshikimate + H2O | cytosol | 4.2.1.10 | WP_020210217.1 | -
SHK3Dr: Shikimate dehydrogenase | 3-Dehydroshikimate + H+ + NADPH <=> NADP+ + Shikimate | cytosol | 1.1.1.282 | WP_020208550.1 | -
SHKK: Shikimate kinase | ATP + Shikimate => ADP + H+ + Shikimate 5-phosphate | cytosol | 2.7.1.71 | WP_020209422.1 or WP_040516780.1 | -
PSCVT: 3-phosphoshikimate 1-carboxyvinyltransferase | Phosphoenolpyruvate + Shikimate 5-phosphate <=> 5-O-(1-Carboxyvinyl)-3-phosphoshikimate + Phosphate | cytosol | 2.5.1.19 | WP_020208443.1 or WP_020209503.1 | -
CHORS: Chorismate synthase | 5-O-(1-Carboxyvinyl)-3-phosphoshikimate => Chorismate + Phosphate | cytosol | 4.2.3.5 | WP_020210452.1 | -
ANS: Anthranilate synthase | Chorismate + L-Glutamine => Anthranilate + L-Glutamate + H+ + Pyruvate | cytosol | 4.1.3.27 | WP_020209324.1 or WP_020209325.1 or (WP_020208147.1 and WP_020209324.1) or (WP_020209324.1 and WP_020209325.1) | -
ANPRT: Anthranilate phosphoribosyltransferase | Anthranilate + 5-Phospho-alpha-D-ribose 1-diphosphate => Diphosphate + N-(5-Phospho-D-ribosyl)anthranilate | cytosol | 2.4.2.18 | WP_020208148.1 or WP_020209324.1 or WP_020209325.1 | -
PRAIi: Phosphoribosylanthranilate isomerase (irreversible) | N-(5-Phospho-D-ribosyl)anthranilate => 1-(2-Carboxyphenylamino)-1-deoxy-D-ribulose 5-phosphate | cytosol | 5.3.1.24 | WP_020210437.1 | -
IGPS: Indole-3-glycerol-phosphate synthase | 1-(2-Carboxyphenylamino)-1-deoxy-D-ribulose 5-phosphate + H+ => C'-(3-Indolyl)-glycerol 3-phosphate + CO2 + H2O | cytosol | 4.1.1.48 | WP_020209325.1 or WP_026286826.1 | -
TRPS1: Tryptophan synthase (indoleglycerol phosphate) | C'-(3-Indolyl)-glycerol 3-phosphate + L-Serine => Glyceraldehyde 3-phosphate + H2O + L-Tryptophan | cytosol | 4.2.1.20 | WP_020210435.1 and WP_020210436.1 | -
TRPS3: Tryptophan synthase (indoleglycerol phosphate) | C'-(3-Indolyl)-glycerol 3-phosphate => Glyceraldehyde 3-phosphate + Indole | cytosol | 4.2.1.20 | WP_020210435.1 | -
TRPS2: Tryptophan synthase (indole) | Indole + L-Serine => H2O + L-Tryptophan | cytosol | 4.2.1.20 | WP_020210436.1 | -
PHETA1: Phenylalanine transaminase | 2-Oxoglutarate + L-Phenylalanine <=> L-Glutamate + Phenylpyruvate | cytosol | 2.6.1.9 | WP_020208103.1 or WP_020209877.1 | -
TYRTA: Tyrosine transaminase | 2-Oxoglutarate + L-Tyrosine <=> 3-(4-Hydroxyphenyl)pyruvate + L-Glutamate | cytosol | 2.6.1.1, 2.6.1.5, 2.6.1.57 | WP_020208103.1 | -
IOR2b: Indolepyruvate ferredoxin oxidoreductase (phenylpyvurate) | CoA + Phenylpyruvate + Ferredoxin (oxidized form 4:2) <=> CO2 + H+ + Phenylacetyl-CoA + Ferredoxin (reduced form 4:2) | cytosol | - | - | -
CHORM: Chorismate mutase | Chorismate => Prephenate | cytosol | 5.4.99.5 | WP_020209502.1 | -
PPND: Prephenate dehydrogenase | NAD+ + Prephenate => 3-(4-Hydroxyphenyl)pyruvate + CO2 + NADH | cytosol | 1.3.1.12 | WP_020209503.1 | -
PPNDH: Prephenate dehydratase | H+ + Prephenate => CO2 + H2O + Phenylpyruvate | cytosol | 4.2.1.91 | WP_020209502.1 | -

Genes: WP_020208148.1, WP_020209324.1, WP_020209325.1, WP_020208147.1, WP_020209502.1, WP_020210452.1, WP_020209535.1, WP_020208051.1, WP_026287020.1, WP_020210217.1, WP_026286826.1, WP_020208103.1, WP_020209877.1, WP_020209503.1, WP_020210437.1, WP_020208443.1, WP_020208550.1, WP_020209422.1, WP_040516780.1, WP_020210435.1, WP_020210436.1